Organism: Phyllobacterium brassicacearum. Proteins placed by automatic annotation (unreviewed entries).

Sub-pathway: D-ribose 5-phosphate from D-ribulose 5-phosphate (non-oxidative stage)
Step 1 of 1: ribose-5-phosphate isomerase (EC 5.3.1.6). Genes: rpiA (CU102_05600, A0A2P7BTI3)
  aldehydo-D-ribose 5-phosphate = D-ribulose 5-phosphate [RHEA:14657]

Sub-pathway: D-glyceraldehyde 3-phosphate and beta-D-fructose 6-phosphate from D-ribose 5-phosphate and D-xylulose 5-phosphate (non-oxidative stage)
Step 2 of 3: transaldolase (EC 2.2.1.2). Genes: fsa (CU102_18600, A0A2P7BJ97)
  D-sedoheptulose 7-phosphate + D-glyceraldehyde 3-phosphate = D-erythrose 4-phosphate + beta-D-fructose 6-phosphate [RHEA:17053]

Sub-pathway: D-ribulose 5-phosphate from D-glucose 6-phosphate (oxidative stage)
Step 1 of 3: glucose-6-phosphate dehydrogenase (NADP(+)) (EC 1.1.1.49); glucose-6-phosphate dehydrogenase [NAD(P)(+)] (EC 1.1.1.363). Genes: zwf (CU102_02310, A0A2P7BWQ6)
  D-glucose 6-phosphate + NADP(+) = 6-phospho-D-glucono-1,5-lactone + NADPH + H(+) [RHEA:15841]
Step 2 of 3: 6-phosphogluconolactonase (EC 3.1.1.31). Genes: pgl (CU102_02315, A0A2P7BWR3)
  6-phospho-D-glucono-1,5-lactone + H2O = 6-phospho-D-gluconate + H(+) [RHEA:12556]
Step 3 of 3: phosphogluconate dehydrogenase (NADP(+)-dependent, decarboxylating) (EC 1.1.1.44). Genes: CU102_29010 (A0A2P7AJX1)
  6-phospho-D-gluconate + NADP(+) = D-ribulose 5-phosphate + CO2 + NADPH [RHEA:10116]

Not placed at a step:
Other members. Genes: gnd (CU102_29235, A0A2P7AK05)

Pathway: pentose phosphate pathway (carbohydrate degradation) in Phyllobacterium brassicacearum.
